Coenzyme F0 biosynthesis in Natrinema ejinorense

Class: Cofactor biosynthesis. Proteins placed by automatic annotation (unreviewed entries).

Member: 7,8-didemethyl-8-hydroxy-5-deazariboflavin synthase (EC 4.3.1.32). Genes: cofG (CP557_05025, A0A2A5QT08)
  5-amino-5-(4-hydroxybenzyl)-6-(D-ribitylimino)-5,6-dihydrouracil + S-adenosyl-L-methionine = 7,8-didemethyl-8-hydroxy-5-deazariboflavin + 5'-deoxyadenosine + L-methionine + NH4(+) + H(+) [RHEA:55204]
